Organism: Actinomadura craniellae. Proteins placed by automatic annotation (unreviewed entries).

Sub-pathway: (R)-pantoate from 3-methyl-2-oxobutanoate
Step 1 of 2: 3-methyl-2-oxobutanoate hydroxymethyltransferase (EC 2.1.2.11). Genes: panB (DPM19_22095, A0A365H251)
  (6R)-5,10-methylene-5,6,7,8-tetrahydrofolate + 3-methyl-2-oxobutanoate + H2O = 2-dehydropantoate + (6S)-5,6,7,8-tetrahydrofolate [RHEA:11824]

Sub-pathway: beta-alanine from L-aspartate
Step 1 of 1: aspartate 1-decarboxylase (EC 4.1.1.11). Genes: panD (DPM19_11620, A0A365H8R1), panD (DPM19_00870, A0A365HCW6)
  L-aspartate + H(+) = beta-alanine + CO2 [RHEA:19497]

Sub-pathway: (R)-pantothenate from (R)-pantoate and beta-alanine
Step 1 of 1: pantoate--beta-alanine ligase (AMP-forming) (EC 6.3.2.1). Genes: panC (DPM19_11625, A0A365H8D4)
  (R)-pantoate + beta-alanine + ATP = (R)-pantothenate + AMP + diphosphate + H(+) [RHEA:10912]

Pathway: (R)-pantothenate biosynthesis (cofactor biosynthesis) in Actinomadura craniellae.
